ORUFI04G30650 targets (part 6 of 7)
Oryza rufipogon, PlantRegMap

Method: promoter scan with the factor's binding motif, no further support

Genes with the motif in their promoter, continued:
EPlORUG00000002311, ORUFI04G05480, ORUFI02G24220, ORUFI04G28760, ORUFI11G04540, ORUFI07G10480, ORUFI02G04790, ORUFI09G02720, ORUFI04G09430, ORUFI08G22480, ORUFI09G01960, ORUFI11G18900, ORUFI09G00200, ORUFI12G03130, ORUFI04G14540, ORUFI07G27770, ORUFI12G22210, ORUFI12G17280, ORUFI04G07130, ORUFI01G09360, ORUFI03G40480, ORUFI01G48050, ORUFI11G15860, ORUFI03G15700, ORUFI05G15780,
ORUFI06G24740, ORUFI11G17910, ORUFI01G05720, ORUFI01G41960, ORUFI02G04090, ORUFI01G27140, ORUFI06G07160, ORUFI06G01360, ORUFI01G02810, ORUFI03G09150, ORUFI02G24850, ORUFI07G21750, ORUFI02G28410, ORUFI03G22140, ORUFI10G12850, ORUFI07G03040, ORUFI01G37730, ORUFI02G22420, ORUFI11G23480, ORUFI10G14920, ORUFI11G12110, ORUFI02G18430, ORUFI03G19540, ORUFI12G02340, ORUFI02G37770,
ORUFI10G02410, ORUFI10G09500, ORUFI10G12900, ORUFI05G25860, ORUFI12G19920, ORUFI09G14310, ORUFI03G32240, ORUFI04G25050, ORUFI08G19770, ORUFI12G19880, ORUFI05G26790, ORUFI12G18760, ORUFI11G08620, ORUFI08G08380, ORUFI03G37000, ORUFI02G07280, ORUFI01G38040, ORUFI01G03330, ORUFI06G01410, ORUFI08G04060, ORUFI07G26130, ORUFI06G09740, ORUFI01G22410, ORUFI03G40940, ORUFI04G20050,
ORUFI02G38490, ORUFI04G28820, ORUFI05G29680, ORUFI03G27540, ORUFI01G45890, ORUFI02G23070, ORUFI02G30480, ORUFI03G19570, ORUFI01G46180, ORUFI06G27280, ORUFI11G21260, ORUFI09G19410, ORUFI07G22920, ORUFI05G06350, ORUFI07G04300, ORUFI11G08750, ORUFI02G26490, ORUFI10G14430, ORUFI10G11370, ORUFI04G04790, ORUFI08G08710, ORUFI08G16400, ORUFI12G08170, ORUFI09G01590, ORUFI09G04310,
ORUFI05G28570, ORUFI08G05900, ORUFI12G10930, ORUFI07G23630, ORUFI02G12530, ORUFI04G30500, ORUFI01G17590, ORUFI06G21050, ORUFI09G17220, ORUFI11G03930, ORUFI12G14190, ORUFI06G24440, ORUFI07G16530, ORUFI03G24190, ORUFI03G18930, ORUFI11G13940, ORUFI07G20900, ORUFI04G24900, ORUFI07G25220, ORUFI01G15660, ORUFI11G19410, ORUFI09G20250, ORUFI03G17150, ORUFI04G16350, ORUFI11G18430,
ORUFI01G07180, ORUFI03G31150, ORUFI01G01230, ORUFI06G25030, ORUFI01G14330, ORUFI01G00100, ORUFI07G17020, ORUFI02G01900, ORUFI01G45310, ORUFI09G12210, ORUFI11G02260, ORUFI03G12070, ORUFI01G19980, ORUFI05G10330, ORUFI09G08810, ORUFI02G23170, ORUFI01G13590, ORUFI01G12200, ORUFI02G24190, ORUFI04G20180, ORUFI04G20960, ORUFI08G10030, ORUFI01G08340, ORUFI01G22860, ORUFI11G02550,
ORUFI07G28020, ORUFI04G11710, ORUFI07G13600, ORUFI12G19700, ORUFI03G20010, ORUFI08G00760, ORUFI11G16110, ORUFI02G05110, ORUFI05G13850, ORUFI11G00290, ORUFI06G24920, ORUFI11G04220, ORUFI02G27820, ORUFI03G29220, ORUFI08G14250, ORUFI03G36390, ORUFI06G09860, ORUFI08G04450, ORUFI04G30870, ORUFI01G23780, ORUFI09G13790, ORUFI05G27330, ORUFI05G26810, ORUFI10G19120, ORUFI01G36790,
ORUFI03G43200, ORUFI05G15800, ORUFI11G24600, ORUFI05G03280, ORUFI06G23780, ORUFI06G26620, ORUFI03G12530, ORUFI04G20010, ORUFI02G12360, ORUFI08G05180, ORUFI02G24800, ORUFI02G35380, ORUFI07G10640, ORUFI06G02610, ORUFI07G11170, ORUFI12G07090, ORUFI01G18010, ORUFI06G03340, ORUFI02G29000, ORUFI10G09480, ORUFI11G02000, ORUFI01G06400, ORUFI05G30100, ORUFI11G23240, ORUFI02G08070,
ORUFI07G23370, ORUFI07G15530, ORUFI01G37340, ORUFI10G10360, ORUFI01G19920, ORUFI02G24030, ORUFI03G24200, ORUFI04G24850, ORUFI08G00070, ORUFI05G08520, ORUFI07G19920, ORUFI01G12790, ORUFI02G07900, ORUFI08G06920, ORUFI10G09640, ORUFI02G09300, ORUFI09G01510, ORUFI06G27460, ORUFI03G12940, ORUFI11G01430, ORUFI02G17980, ORUFI01G20070, ORUFI04G29220, ORUFI08G01480, ORUFI01G47860,
ORUFI06G03220, ORUFI10G15740, ORUFI08G23830, ORUFI07G11350, ORUFI04G18310, ORUFI04G06660, EPlORUG00000000303, ORUFI01G42560, ORUFI06G13380, ORUFI10G00060, ORUFI04G32340, ORUFI01G31810, ORUFI02G25730, ORUFI03G14960, ORUFI10G10660, ORUFI07G13670, ORUFI03G13150, ORUFI03G23290, ORUFI08G13710, ORUFI05G23230, ORUFI12G13390, ORUFI11G21680, ORUFI12G12340, ORUFI01G34240, ORUFI06G13900,
ORUFI07G27940, ORUFI08G24320, ORUFI02G02630, ORUFI03G25790, ORUFI06G05540, ORUFI01G22650, ORUFI03G34740, ORUFI11G14640, ORUFI03G26970, ORUFI09G13270, ORUFI03G01380, ORUFI07G05210, ORUFI03G27320, ORUFI03G03470, ORUFI06G17370, ORUFI02G34300, ORUFI01G02300, ORUFI03G03970, ORUFI03G28450, ORUFI07G00690, ORUFI03G32860, ORUFI06G06360, ORUFI02G21580, ORUFI05G00780, ORUFI12G05890,
ORUFI06G21110, ORUFI01G00300, ORUFI02G07430, ORUFI05G08930, ORUFI01G44100, ORUFI08G16640, ORUFI12G00200, ORUFI04G08190, ORUFI08G18700, ORUFI03G21630, ORUFI06G30090, ORUFI05G27000, ORUFI02G25710, ORUFI08G09900, ORUFI05G20640, ORUFI08G01080, ORUFI03G39280, ORUFI06G05380, ORUFI07G11790, ORUFI05G02170, ORUFI05G17850, ORUFI06G10870, ORUFI01G48850, ORUFI02G27270, ORUFI12G08060,
ORUFI07G13140, ORUFI08G11860, ORUFI08G05450, ORUFI11G04750, ORUFI03G33040, ORUFI07G17160, ORUFI01G18120, ORUFI12G05680, ORUFI05G15860, ORUFI01G35560, ORUFI06G04590, ORUFI10G08430, ORUFI06G30020, ORUFI07G18520, ORUFI07G07530, ORUFI01G48200, ORUFI08G22700, ORUFI05G22820, ORUFI01G13440, ORUFI12G08760, ORUFI04G28750, ORUFI04G22370, ORUFI06G01780, ORUFI02G37020, ORUFI12G17390,
ORUFI01G36060, ORUFI11G09930, ORUFI11G05370, ORUFI01G39850, ORUFI03G39270, ORUFI03G03320, ORUFI03G28630, ORUFI06G13560, ORUFI08G20050, ORUFI06G04000, ORUFI03G19020, ORUFI05G06870, ORUFI05G27580, ORUFI06G07390, ORUFI09G08210, ORUFI04G02020, EPlORUG00000002947, ORUFI07G02860, ORUFI06G23610, ORUFI12G14480, ORUFI04G01260, ORUFI05G13040, ORUFI03G42150, ORUFI07G26010, ORUFI07G03290,
ORUFI12G05770, ORUFI02G37400, EPlORUG00000003156, ORUFI01G46490, ORUFI04G25430, ORUFI05G17360, ORUFI11G20110, ORUFI04G22140, ORUFI07G02980, ORUFI02G13950, ORUFI03G35740, ORUFI12G17850, ORUFI04G17360, ORUFI07G13150, ORUFI08G23240, ORUFI07G13020, ORUFI08G02590, ORUFI02G27410, ORUFI01G21860, ORUFI02G18550, ORUFI08G17310, ORUFI12G03340, ORUFI06G05330, ORUFI03G25740, ORUFI03G03500,
ORUFI11G18930, ORUFI08G02050, EPlORUG00000002602, ORUFI09G03600, ORUFI07G06700, ORUFI01G24540, ORUFI05G09120, ORUFI02G03960, ORUFI02G03690, ORUFI03G32530, ORUFI01G38420, ORUFI11G11720, ORUFI02G38670, ORUFI11G20980, ORUFI07G08300, ORUFI04G23630, ORUFI10G16660, ORUFI06G12370, ORUFI02G17560, ORUFI11G22080, ORUFI06G13830, ORUFI07G18500, ORUFI06G18290, ORUFI09G05200, EPlORUG00000001866,
ORUFI07G10900, ORUFI03G14880, ORUFI11G17300, ORUFI12G07970, ORUFI07G06090, ORUFI05G17980, ORUFI12G19230, ORUFI07G15210, ORUFI05G19420, ORUFI09G05290, ORUFI07G04110, ORUFI12G22450, ORUFI07G01440, ORUFI10G15850, ORUFI03G13650, ORUFI06G24470, ORUFI01G17700, ORUFI08G17970, ORUFI12G15920, ORUFI02G09560, ORUFI04G23670, ORUFI03G26650, ORUFI03G11540, ORUFI01G28440, ORUFI01G21300,
ORUFI12G17800, ORUFI01G38250, ORUFI10G08880, ORUFI11G03350, ORUFI02G12620, EPlORUG00000001434, ORUFI06G07640, ORUFI09G13520, ORUFI01G08520, ORUFI01G36910, ORUFI06G07810, ORUFI01G24380, ORUFI03G07960, ORUFI11G18870, ORUFI02G00500, ORUFI08G01380, ORUFI01G00620, ORUFI11G04950, ORUFI09G13050, ORUFI08G23490, ORUFI07G25280, ORUFI02G16000, ORUFI09G09780, ORUFI10G18380, ORUFI09G10370,
ORUFI05G12050, ORUFI09G10750, ORUFI07G03920, ORUFI10G18540, ORUFI02G39050, ORUFI12G18080, ORUFI01G45370, ORUFI11G11030, ORUFI05G15140, ORUFI12G09940, ORUFI10G05920, ORUFI06G08120, ORUFI06G08020, ORUFI01G14940, ORUFI01G24090, ORUFI02G37440, ORUFI03G31430, ORUFI04G11520, ORUFI09G06030, ORUFI10G00490, ORUFI08G10790, ORUFI04G15030, ORUFI03G19210, ORUFI02G25970, ORUFI12G04110,
ORUFI05G14670, ORUFI03G36470, ORUFI02G38260, ORUFI01G09260, ORUFI05G03630, ORUFI05G06880, ORUFI01G30370, ORUFI02G29860, ORUFI02G21440, ORUFI07G00840, ORUFI03G10000, ORUFI06G05260, ORUFI11G21320, ORUFI01G44460, ORUFI01G12130, ORUFI01G09610, ORUFI06G17610, ORUFI03G07300, ORUFI04G05890, ORUFI02G11980, ORUFI06G29660, ORUFI06G19600, ORUFI01G02980, ORUFI01G48230, ORUFI10G10840,
ORUFI04G08130, ORUFI05G02180, ORUFI01G23850, ORUFI01G05850, ORUFI02G24770, ORUFI05G11660, ORUFI08G14810, ORUFI02G34060, ORUFI03G35410, ORUFI10G13410, ORUFI05G19080, ORUFI09G01360, ORUFI03G31620, ORUFI11G00720, ORUFI10G14600, ORUFI05G12510, ORUFI11G03780, ORUFI02G04900, ORUFI11G21970, ORUFI01G36390, EPlORUG00000000352, ORUFI01G48290, ORUFI01G17570, ORUFI05G17970, ORUFI11G17730,
ORUFI05G23670, ORUFI11G06490, ORUFI09G20790, ORUFI04G32080, ORUFI06G21490, ORUFI11G17680, ORUFI02G27120, ORUFI12G07310, ORUFI06G19880, ORUFI01G34010, ORUFI03G04250, ORUFI12G07460, ORUFI09G14190, ORUFI03G17340, ORUFI08G26360, ORUFI01G05940, ORUFI06G28380, ORUFI06G18500, ORUFI01G09280, ORUFI01G22360, ORUFI10G21070, ORUFI11G08720, ORUFI01G13120, ORUFI04G31500, ORUFI07G24950,
ORUFI07G20430, ORUFI07G06000, ORUFI04G13180, ORUFI05G16480, ORUFI01G04840, ORUFI01G27260, ORUFI08G17880, ORUFI04G13360, ORUFI03G09140, ORUFI09G02190, ORUFI06G02860, ORUFI07G20270, ORUFI12G16470, ORUFI09G20800, ORUFI09G19540, ORUFI12G17690, ORUFI04G19480, ORUFI01G12530, ORUFI04G10810, ORUFI04G28330, ORUFI03G34460, ORUFI03G01170, ORUFI01G41210, ORUFI07G11580, ORUFI12G07430,
ORUFI04G31950, ORUFI02G03630, ORUFI10G03400, ORUFI04G28370, ORUFI04G25410, ORUFI04G19870, ORUFI12G05690, ORUFI04G01630, ORUFI01G22630, ORUFI08G09620, ORUFI04G22620, ORUFI11G02160, ORUFI10G04110, ORUFI07G24620, ORUFI09G19270, ORUFI06G05090, ORUFI01G23830, ORUFI01G05420, ORUFI06G07040, ORUFI12G06170, ORUFI04G04170, ORUFI07G23330, ORUFI02G23670, ORUFI02G18820, ORUFI03G14850,
ORUFI12G00980, ORUFI02G21780, ORUFI02G15030, ORUFI08G16050, ORUFI02G39120, ORUFI09G14160, ORUFI08G02210, ORUFI08G17690, ORUFI04G03200, ORUFI04G21060, ORUFI01G03190, ORUFI05G19840, ORUFI01G11810, ORUFI03G18880, ORUFI11G05510, ORUFI11G19760, ORUFI02G31260, ORUFI12G19990, ORUFI01G21110, ORUFI04G29850, ORUFI04G07450, ORUFI03G42960, ORUFI05G01300, ORUFI01G21390, ORUFI03G26310,
ORUFI02G00870, ORUFI01G27960, ORUFI11G08910, ORUFI08G14580, ORUFI07G03700, ORUFI12G04690, ORUFI02G19810, ORUFI03G41570, ORUFI05G22730, ORUFI06G09810, ORUFI08G02120, ORUFI10G11060, ORUFI07G17870, ORUFI11G04800, ORUFI03G32100, ORUFI05G27340, ORUFI05G09170, ORUFI06G25990, ORUFI12G09490, ORUFI01G34370, ORUFI01G34390, ORUFI01G03410, ORUFI04G32440, ORUFI06G03060, ORUFI06G24760,
ORUFI01G41610, ORUFI01G37250, ORUFI01G41170, ORUFI11G14720, ORUFI11G08880, ORUFI04G12010, ORUFI03G37640, ORUFI02G14910, ORUFI01G48010, ORUFI04G06130, ORUFI02G26700, ORUFI01G21460, ORUFI02G29840, ORUFI04G30810, ORUFI02G12590, ORUFI02G25560, ORUFI02G28340, ORUFI01G41660, ORUFI10G07660, ORUFI06G29470, ORUFI03G42140, ORUFI11G10420, ORUFI07G03330, ORUFI01G17290, ORUFI07G02330,
ORUFI03G17220, ORUFI08G08080, ORUFI01G17750, ORUFI09G18290, ORUFI10G14670, ORUFI01G12390, ORUFI02G31310, ORUFI09G08550, ORUFI06G20210, ORUFI09G11060, ORUFI01G09270, ORUFI03G15390, ORUFI08G26370, ORUFI11G16480, ORUFI01G36650, ORUFI07G25470, ORUFI06G25260, ORUFI10G02730, ORUFI08G23910, ORUFI05G26510, ORUFI12G12150, ORUFI01G13770, ORUFI04G16620, ORUFI04G31790, ORUFI03G38460,
ORUFI05G13140, ORUFI06G05580, ORUFI07G08560, ORUFI09G17590, ORUFI08G21460, ORUFI01G00210, ORUFI09G09090, ORUFI09G11790, ORUFI08G01510, ORUFI01G37590, ORUFI03G18430, ORUFI01G31470, ORUFI08G20240, ORUFI06G23620, ORUFI10G08640, ORUFI05G17650, ORUFI03G16500, ORUFI05G17700, ORUFI01G15270, ORUFI10G01000, ORUFI04G27840, ORUFI01G09430, ORUFI05G29270, ORUFI10G16220, ORUFI05G07620,
ORUFI03G20000, ORUFI03G31570, ORUFI09G19100, ORUFI02G01220, ORUFI08G17670, ORUFI12G07900, ORUFI03G27810, ORUFI07G19530, ORUFI05G16140, ORUFI09G19470, ORUFI01G13670, ORUFI05G26370, ORUFI03G13990, ORUFI05G01790, ORUFI03G39900, ORUFI04G24890, ORUFI06G30050, ORUFI12G19940, ORUFI06G02460, ORUFI11G11200, ORUFI03G03490, ORUFI06G02990, ORUFI08G23880, ORUFI09G10830, ORUFI08G24700,
ORUFI07G25970, ORUFI08G08690, ORUFI04G24720, ORUFI03G04600, EPlORUG00000000064, ORUFI01G16880, ORUFI02G31880, ORUFI08G17240, ORUFI04G20690, ORUFI02G34950, ORUFI09G12020, ORUFI04G05100, ORUFI07G04930, ORUFI03G35770, ORUFI09G16360, ORUFI07G22420, ORUFI10G15820, ORUFI04G07690, ORUFI10G16580, ORUFI01G33430, ORUFI08G22070, ORUFI09G19530, ORUFI06G14280, ORUFI02G02200, ORUFI02G35490,
ORUFI06G23810, ORUFI03G30420, EPlORUG00000000408, ORUFI06G28260, ORUFI09G14930, ORUFI12G04820, ORUFI07G23180, ORUFI03G08030, ORUFI02G26020, ORUFI04G06340, ORUFI03G41000, ORUFI01G26720, ORUFI11G07590, ORUFI09G00970, ORUFI04G14870, ORUFI12G08770, ORUFI03G18650, ORUFI05G18720, ORUFI05G08560, ORUFI06G14590, ORUFI06G24750, ORUFI07G21260, ORUFI01G34320, ORUFI03G28870, ORUFI05G08720,
ORUFI06G19310, ORUFI06G24960, ORUFI02G31980, ORUFI06G14580, ORUFI05G03380, ORUFI06G06420, ORUFI08G13980, ORUFI07G21770, ORUFI11G17620, ORUFI07G06190, ORUFI04G30800, ORUFI02G27590, ORUFI12G15180, ORUFI02G01020, ORUFI05G14180, ORUFI08G05680, ORUFI04G10730, ORUFI12G03990, ORUFI02G35630, ORUFI01G46720, ORUFI10G15730, ORUFI01G33520, ORUFI05G21960, ORUFI02G18390, ORUFI01G39810,
ORUFI08G20250, ORUFI11G21220, ORUFI01G13430, ORUFI05G00630, ORUFI02G23090, ORUFI08G15140, ORUFI08G16630, ORUFI06G03960, ORUFI10G17980, ORUFI03G12350, ORUFI09G10460, ORUFI05G21120, ORUFI03G17080, ORUFI01G16820, ORUFI08G03610, ORUFI03G13530, ORUFI10G19040, ORUFI04G31200, ORUFI01G09870, ORUFI07G12220, ORUFI08G11300, ORUFI01G38860, ORUFI11G19450, ORUFI08G22250, ORUFI05G29240,
ORUFI10G11680, ORUFI04G26290, ORUFI10G18950, ORUFI07G11600, ORUFI06G06960, ORUFI03G26690, ORUFI06G07400, ORUFI03G04030, ORUFI04G26650, ORUFI03G29240, ORUFI02G10730, ORUFI03G32960, ORUFI02G16230, ORUFI03G39360, ORUFI05G04960, ORUFI01G26340, ORUFI04G30050, ORUFI06G13570, ORUFI05G00640, ORUFI01G38280, ORUFI01G39710, ORUFI09G12240, ORUFI06G01740, ORUFI09G21820, ORUFI10G20190,
ORUFI01G42300, ORUFI03G43400, ORUFI06G24630, ORUFI10G09110, ORUFI03G31990, ORUFI05G19380, ORUFI07G12940, ORUFI03G32870, ORUFI01G42010, ORUFI11G03190, ORUFI08G00120, ORUFI09G05020, ORUFI11G22900, ORUFI07G07860, ORUFI02G04540, ORUFI11G01660, ORUFI08G02600, ORUFI12G01020, ORUFI07G19050, ORUFI11G15600, ORUFI08G19330, ORUFI10G08270, ORUFI11G09480, ORUFI03G28100, ORUFI02G17850,
ORUFI08G23940, ORUFI05G14720, ORUFI05G06970, ORUFI03G39030, ORUFI08G15300, ORUFI03G22320, ORUFI04G12880, ORUFI01G09660, ORUFI02G15380, ORUFI05G01220, ORUFI07G27430, ORUFI06G02270, ORUFI03G12460, ORUFI02G34430, ORUFI08G16720, ORUFI01G01640, ORUFI12G19130, ORUFI02G23750, ORUFI06G22260, ORUFI02G28040, ORUFI06G22590, ORUFI02G24610, ORUFI12G07260, ORUFI09G12720, ORUFI02G14110,
ORUFI11G20040, ORUFI03G06630, ORUFI03G34230, ORUFI08G12120, ORUFI07G15320, ORUFI09G10710, ORUFI05G15420, ORUFI08G03210, ORUFI11G11160, ORUFI05G25290, ORUFI04G09770, ORUFI08G03600, ORUFI04G12210, ORUFI07G25250, ORUFI06G29790, ORUFI02G10080, ORUFI03G11930, ORUFI03G38570, ORUFI08G11290, ORUFI02G16220, ORUFI03G17010, ORUFI03G09930, ORUFI07G12670, ORUFI12G02460, ORUFI12G04520,
ORUFI06G05850, ORUFI11G03120, ORUFI07G10360, ORUFI03G05770, EPlORUG00000001767, ORUFI10G19980, ORUFI10G15700, ORUFI01G29090, EPlORUG00000003207, ORUFI09G08970, ORUFI03G04630, ORUFI09G18460, ORUFI05G27400, ORUFI01G14580, ORUFI05G11850, ORUFI03G02800, EPlORUG00000000037, ORUFI01G37110, ORUFI06G04770, ORUFI02G02690, ORUFI01G15730, ORUFI04G26050, ORUFI11G15700, ORUFI02G16370, ORUFI04G24020,
ORUFI04G04820, ORUFI06G17330, ORUFI08G13920, ORUFI11G25080, ORUFI07G23060, ORUFI03G13760, ORUFI07G11660, ORUFI03G34600, ORUFI09G04970, ORUFI12G19690, ORUFI07G13130, ORUFI11G04770, ORUFI06G08030, ORUFI05G21560, ORUFI02G10990, ORUFI08G06380, ORUFI05G11840, ORUFI05G27230, ORUFI07G07600, EPlORUG00000002877, ORUFI11G09640, ORUFI08G13760, ORUFI03G15910, ORUFI05G12830, ORUFI01G43700,
ORUFI10G13990, ORUFI06G13640, ORUFI10G09330, ORUFI02G31140, ORUFI01G12080, ORUFI05G20750, ORUFI03G34620, ORUFI01G04000, ORUFI03G13860, ORUFI10G17860, ORUFI09G18790, ORUFI03G38770, ORUFI01G49070, ORUFI03G21070, ORUFI05G22310, ORUFI08G22960, ORUFI04G21120, ORUFI12G12570, ORUFI07G00140, ORUFI01G28210, ORUFI09G16660, ORUFI02G39410, ORUFI07G01410, EPlORUG00000000512, ORUFI03G37720,
ORUFI06G08090, ORUFI09G04950, ORUFI01G24970, ORUFI01G42280, ORUFI01G08530, ORUFI03G00970, ORUFI09G19310, ORUFI08G26330, ORUFI01G45540, ORUFI01G13920, ORUFI03G00800, ORUFI02G06850, ORUFI03G15330, ORUFI07G28310, ORUFI09G00380, EPlORUG00000001840, ORUFI07G14370, ORUFI10G01860, ORUFI09G08560, ORUFI04G31550, ORUFI01G24340, ORUFI12G11250, ORUFI06G17730, ORUFI02G12610, ORUFI02G32110,
ORUFI01G15780, ORUFI12G14860, ORUFI12G11270, ORUFI02G22000, ORUFI03G27490, ORUFI10G16910, ORUFI05G08010, ORUFI04G28690, ORUFI05G21130, ORUFI05G25280, ORUFI02G05710, ORUFI08G03920, ORUFI09G13380, ORUFI01G15390, EPlORUG00000000396, ORUFI05G06310, ORUFI02G19360, ORUFI12G19830, ORUFI01G42980, ORUFI05G15300, ORUFI11G23060, ORUFI02G03150, ORUFI02G25360, ORUFI03G26980, ORUFI02G24270,
ORUFI07G26600, ORUFI05G26270, ORUFI03G35620, ORUFI03G19790, ORUFI01G01300, ORUFI09G16990, ORUFI02G16190, ORUFI12G03420, ORUFI10G17650, ORUFI10G09790, ORUFI12G13750, ORUFI07G22570, ORUFI12G04510, ORUFI01G11330, ORUFI09G17930, ORUFI04G17040, ORUFI12G04060, ORUFI09G03680, ORUFI08G14030, ORUFI03G29360, ORUFI04G21620, ORUFI11G12990, ORUFI03G14980, ORUFI03G13930, ORUFI01G28460,
ORUFI08G20750, ORUFI08G10760, ORUFI05G18780, ORUFI05G04080, ORUFI02G01090, ORUFI03G40270, ORUFI02G27400, ORUFI04G09310, ORUFI06G25830, ORUFI07G10440, ORUFI03G15370, ORUFI06G04460, ORUFI11G23450, ORUFI07G07850, ORUFI02G08430, ORUFI10G16500, ORUFI01G03370, ORUFI05G04190, ORUFI04G30720, ORUFI07G15760, ORUFI10G17910, ORUFI11G05870, ORUFI09G02430, ORUFI01G09190, ORUFI11G20730,
ORUFI12G22590, ORUFI08G03390, ORUFI03G15810, ORUFI05G04320, ORUFI12G20090, ORUFI04G07480, ORUFI04G17480, ORUFI02G18030, ORUFI01G42700, ORUFI09G16370, ORUFI01G00290, ORUFI04G29700, ORUFI01G25190, ORUFI08G24980, ORUFI03G25320, ORUFI11G07600, ORUFI02G13710, ORUFI10G08670, ORUFI03G29720, ORUFI02G03930, ORUFI05G26610, ORUFI03G32940, ORUFI04G03600, ORUFI03G40610, ORUFI04G16340,
ORUFI01G23240, ORUFI10G16210, ORUFI07G00120, ORUFI06G10440, ORUFI05G09880, ORUFI02G01880, ORUFI07G25410, ORUFI01G01680, ORUFI01G23810, ORUFI04G09570, ORUFI10G17000, ORUFI04G21690, ORUFI11G10190, ORUFI12G21940, ORUFI06G13260, ORUFI09G16270, ORUFI03G23460, ORUFI03G37210, ORUFI07G01490, ORUFI10G11330, ORUFI05G12150, ORUFI03G40020, ORUFI05G15890, ORUFI01G28810, ORUFI04G07400,
ORUFI09G15970, ORUFI01G25940, ORUFI03G24950, ORUFI01G10410, ORUFI05G30000, ORUFI04G05410, ORUFI08G16620, ORUFI10G15950, ORUFI10G15140, ORUFI05G18150, ORUFI12G05820, ORUFI05G28960, ORUFI08G07550, ORUFI01G36560, ORUFI02G25240, ORUFI01G09210, ORUFI04G13500, ORUFI02G01670, ORUFI02G04000, ORUFI05G17600, ORUFI09G09960, ORUFI09G07900, ORUFI02G25470, ORUFI02G10240, ORUFI01G17680,
ORUFI05G08470, ORUFI03G41320, ORUFI08G11490, ORUFI06G06080, ORUFI07G25050, ORUFI07G04430, ORUFI06G06040, ORUFI02G26570, ORUFI05G06720, ORUFI04G30820, ORUFI08G04230, ORUFI09G11130, ORUFI03G12680, ORUFI05G17110, ORUFI01G27500, ORUFI07G20770, ORUFI12G14850, ORUFI07G26580, ORUFI07G26050, ORUFI06G14060, ORUFI04G01310, ORUFI07G11250, ORUFI06G02410, ORUFI07G19110, ORUFI09G12220,
ORUFI01G06740, ORUFI12G21610, ORUFI08G06160, ORUFI12G20480, ORUFI11G25440, ORUFI07G00250, ORUFI08G16040, ORUFI04G20970, ORUFI02G07850, ORUFI01G24770, ORUFI08G05160, ORUFI06G29480, ORUFI03G23510, ORUFI01G29360, ORUFI11G24460, ORUFI05G15240, ORUFI06G19080, ORUFI02G31620, ORUFI06G19420, ORUFI03G36140, ORUFI02G32800, ORUFI02G27710, ORUFI06G04800, ORUFI01G46350, ORUFI06G15630,
ORUFI03G19040, ORUFI04G10690, ORUFI11G10740, ORUFI10G15970, ORUFI02G14580, ORUFI01G15790, ORUFI05G28340, ORUFI07G20750, ORUFI02G23950, ORUFI04G13790, ORUFI05G29720, ORUFI11G03520, ORUFI09G18030, ORUFI05G21950, ORUFI01G25510, ORUFI11G21570, ORUFI12G22030, ORUFI03G35030, ORUFI07G02030, ORUFI02G02700, ORUFI12G20850, ORUFI04G28830, ORUFI07G06260, ORUFI03G28750, ORUFI03G10520,
ORUFI07G21780, ORUFI06G04480, ORUFI12G01490, ORUFI01G47370, ORUFI03G30960, ORUFI04G02300, ORUFI11G09090, ORUFI06G10570, ORUFI06G14130, ORUFI01G42240, ORUFI06G00240, ORUFI07G14260, ORUFI04G29870, EPlORUG00000002590, ORUFI01G36040, ORUFI01G05740, ORUFI04G26310, ORUFI02G00900, ORUFI04G01440, ORUFI01G19740, ORUFI06G22960, ORUFI02G09770, ORUFI03G39710, ORUFI11G05320, ORUFI02G23700,
ORUFI05G12680, ORUFI02G01610, ORUFI08G11090, ORUFI04G30020, ORUFI01G08860, ORUFI08G11150, ORUFI08G25840, ORUFI07G27240, ORUFI11G24660, ORUFI01G28100, ORUFI08G04000, ORUFI01G09910, ORUFI11G10680, ORUFI05G22520, ORUFI10G16980, ORUFI12G16120, ORUFI03G33640, ORUFI11G06780, ORUFI01G39000, EPlORUG00000002956, ORUFI09G15640, ORUFI02G31330, ORUFI06G08240, ORUFI01G21070, ORUFI01G31840,
ORUFI01G15570, ORUFI01G19300, ORUFI02G36060, ORUFI04G16070, ORUFI06G19670, ORUFI01G37020, ORUFI10G15240, ORUFI02G17450, ORUFI08G22390, ORUFI11G04520, ORUFI03G21550, ORUFI07G26860, ORUFI03G25680, ORUFI06G16990, ORUFI12G04730, ORUFI10G10460, ORUFI05G20720, ORUFI01G37680, ORUFI08G15860, ORUFI01G15510, ORUFI03G34880, ORUFI12G16480, ORUFI07G13010, ORUFI06G24520, ORUFI11G20550,
ORUFI06G22240, ORUFI08G19520, ORUFI06G14950, ORUFI02G38180, ORUFI08G15020, ORUFI10G17800, ORUFI10G13620, ORUFI07G21520, ORUFI07G15090, ORUFI08G05310, ORUFI06G16330, ORUFI05G04170, ORUFI12G19570, ORUFI11G18280, ORUFI05G17810, ORUFI03G07120, ORUFI07G22240, ORUFI01G23990, ORUFI11G23110, ORUFI10G14900, ORUFI05G26280, ORUFI03G34160, ORUFI06G30250, ORUFI11G00680, ORUFI09G03540,
ORUFI04G31070, ORUFI06G03810, ORUFI04G18490, ORUFI08G05990, ORUFI10G08720, ORUFI07G15880, ORUFI09G18090, ORUFI07G07780, ORUFI12G02010, ORUFI01G02760, ORUFI01G00270, ORUFI10G09630, ORUFI09G14170, ORUFI10G15640, EPlORUG00000000109, ORUFI10G00700, ORUFI09G18890, ORUFI04G15800, ORUFI06G23580, ORUFI08G23120, ORUFI06G27980, ORUFI08G03010, ORUFI10G02230, ORUFI06G05560, ORUFI08G02710,
ORUFI09G10640, ORUFI03G09950, ORUFI04G27450, ORUFI06G06730, ORUFI11G21170, ORUFI02G26610, ORUFI01G15540, ORUFI03G14520, ORUFI03G02620, ORUFI01G15460, ORUFI01G26530, ORUFI10G17420, ORUFI12G02090, ORUFI03G19680, ORUFI01G27720, ORUFI04G08010, ORUFI03G28970, ORUFI12G18070, ORUFI11G13510, ORUFI07G18290, ORUFI03G17170, ORUFI09G15630, ORUFI02G00790, ORUFI05G17130, ORUFI12G02820,
ORUFI09G05180, ORUFI04G14070, ORUFI05G28380, ORUFI07G03980, ORUFI06G07560, ORUFI03G00580, ORUFI07G22980, ORUFI03G40230, ORUFI01G20710, ORUFI04G18850, ORUFI11G08450, ORUFI07G03380, ORUFI02G25120, ORUFI02G27090, ORUFI10G14680, ORUFI07G26570, ORUFI02G20510, ORUFI02G02650, ORUFI05G28780, ORUFI06G14600, ORUFI02G24830, ORUFI12G18490, ORUFI05G29600, ORUFI07G20330, ORUFI03G38880,
ORUFI09G16460, ORUFI10G10050, ORUFI02G27150, ORUFI01G04010, ORUFI01G46450, ORUFI02G39830, ORUFI04G28220, ORUFI07G02610, ORUFI11G17080, ORUFI02G10940, ORUFI01G05500, ORUFI01G43600, ORUFI12G00450, ORUFI03G17610, ORUFI05G06810, ORUFI07G22230, EPlORUG00000002448, ORUFI04G21140, ORUFI09G05010, ORUFI01G39990, ORUFI07G24160, ORUFI07G23750, ORUFI05G22830, ORUFI07G15110, ORUFI01G13860,
ORUFI01G38110, ORUFI07G17930, ORUFI01G45960, ORUFI04G23280, ORUFI06G14150, ORUFI11G02910, ORUFI03G31890, ORUFI03G19700, ORUFI07G22280, ORUFI01G24300, ORUFI06G16890, ORUFI10G14230, ORUFI03G15440, ORUFI03G19690, ORUFI06G30170, ORUFI02G01800, ORUFI07G19970, ORUFI08G07910, ORUFI08G14960, ORUFI05G04360, ORUFI10G03820, ORUFI06G21990, ORUFI07G09980, ORUFI01G12860, ORUFI01G48990,
ORUFI01G08770, ORUFI11G22800, ORUFI12G19270, ORUFI07G00300, ORUFI04G14850, ORUFI06G03290, ORUFI01G34100, ORUFI03G21800, ORUFI09G06610, ORUFI11G18960, ORUFI12G06390, ORUFI04G15600, ORUFI10G16650, ORUFI11G03170, ORUFI04G17520, ORUFI02G14710, ORUFI06G25670, ORUFI10G10560, ORUFI07G16850, EPlORUG00000003102, ORUFI02G25260, ORUFI03G06360, ORUFI12G16980, ORUFI08G20140, ORUFI03G30780,
ORUFI07G12630, ORUFI01G33050, ORUFI05G20680, ORUFI01G42180, ORUFI02G19130, ORUFI04G10830, ORUFI01G09530, ORUFI08G18540, ORUFI05G15500, ORUFI09G13570, ORUFI12G07230, ORUFI02G03210, ORUFI09G16710, ORUFI04G22740, ORUFI03G33890, ORUFI12G20550, ORUFI03G20110, ORUFI09G01780, ORUFI11G18700, ORUFI10G18980, ORUFI02G34390, ORUFI10G02400, ORUFI03G25910, ORUFI01G21890, ORUFI02G20540,
ORUFI10G08140, ORUFI04G08600, ORUFI01G43800, ORUFI02G33430, ORUFI12G09580, ORUFI08G24010, ORUFI05G16980, ORUFI06G22540, ORUFI03G17990, ORUFI02G07200, ORUFI08G18350, ORUFI10G01790, ORUFI07G26890, ORUFI10G02610, ORUFI04G23210, ORUFI02G15800, ORUFI07G14320, EPlORUG00000002769, ORUFI01G46300, ORUFI07G07990, ORUFI05G03200, ORUFI11G10860, ORUFI01G00030, ORUFI12G02580, ORUFI08G08770,
ORUFI01G23530, ORUFI08G10310, ORUFI10G14850, ORUFI02G28760, ORUFI04G25360, ORUFI05G16960, ORUFI09G04170, ORUFI07G24020, ORUFI08G02560, ORUFI02G19240, ORUFI01G26520, ORUFI11G10650, ORUFI11G24450, ORUFI04G23370, ORUFI05G07640, ORUFI01G04640, ORUFI01G30190, ORUFI06G24160, ORUFI01G10820, ORUFI07G01380, ORUFI12G01800, ORUFI11G20180, ORUFI12G09640, ORUFI06G11670, ORUFI03G41630,
ORUFI12G02410, ORUFI01G33180, ORUFI12G21750, ORUFI06G26670, ORUFI02G01710, ORUFI04G24240, ORUFI02G39710, ORUFI06G22100, ORUFI02G29980, ORUFI03G10010, ORUFI02G22230, ORUFI04G01490, ORUFI02G21840, ORUFI08G06740, ORUFI03G24060, ORUFI01G31140, ORUFI12G16170, ORUFI09G08090, ORUFI10G13170, ORUFI02G34900, ORUFI01G24210, EPlORUG00000000306, ORUFI05G00210, ORUFI10G01820, ORUFI07G15270,
ORUFI01G45500, ORUFI02G32280, ORUFI03G01870, ORUFI05G23450, ORUFI01G14660, ORUFI12G08000, ORUFI03G25110, ORUFI03G21790, ORUFI02G01050, ORUFI02G00940, ORUFI02G14730, ORUFI11G08350, ORUFI05G01200, ORUFI08G06190, ORUFI08G23690, ORUFI02G36340, ORUFI09G09290, ORUFI12G04160, ORUFI03G35170, ORUFI05G26540, ORUFI05G15680, ORUFI04G20100, ORUFI01G35530, ORUFI02G40160, ORUFI04G05930,
ORUFI01G14400, ORUFI07G11840, ORUFI12G14880, ORUFI11G16390, ORUFI05G02420, ORUFI01G45620, ORUFI04G04860, ORUFI03G37440, ORUFI03G10310, ORUFI04G01550, ORUFI03G32020, ORUFI09G14990, ORUFI01G05830, ORUFI03G38070, ORUFI02G38770, ORUFI01G15120, ORUFI08G00810, ORUFI06G11960, ORUFI01G25120, ORUFI10G02860, ORUFI02G28770, ORUFI05G15350, ORUFI06G21860, ORUFI11G14740, ORUFI07G04290,
ORUFI02G05000, ORUFI11G17170, ORUFI08G06030, ORUFI01G44740, ORUFI11G05410, ORUFI12G04990, ORUFI02G36050, ORUFI07G06580, ORUFI03G43300, ORUFI05G01210, ORUFI06G17390, ORUFI07G19710, ORUFI09G18680, ORUFI07G26140, ORUFI02G33360, ORUFI04G10480, ORUFI06G03180, ORUFI10G14040, ORUFI10G14930, ORUFI10G07060, ORUFI03G04320, ORUFI12G10310, ORUFI06G15310, ORUFI09G04920, ORUFI01G46810,
ORUFI02G06800, ORUFI06G04320, ORUFI07G00920, ORUFI05G20550, ORUFI03G08060, ORUFI02G00130, ORUFI02G11370, ORUFI03G17930, ORUFI01G20810, ORUFI03G12690, ORUFI09G18570, ORUFI02G05190, ORUFI04G25300, ORUFI06G00680, ORUFI01G33080, ORUFI01G06070, ORUFI03G10760, ORUFI01G18100, ORUFI05G21480, ORUFI02G32370, ORUFI12G18320, ORUFI04G01710, ORUFI04G08970, ORUFI10G08760, ORUFI09G06450,
ORUFI01G06450, ORUFI03G12600, ORUFI08G12150, ORUFI01G36030, ORUFI11G16270, ORUFI06G10260, ORUFI09G20710, ORUFI02G39850, ORUFI02G31190, ORUFI10G15190, ORUFI03G43050, ORUFI05G11680, ORUFI06G09790, ORUFI01G45270, ORUFI05G04610, ORUFI03G28650, ORUFI02G28880, ORUFI10G02620, ORUFI02G28740, ORUFI08G00380, ORUFI01G37520, ORUFI10G12620, ORUFI05G12840, ORUFI06G29270, ORUFI07G05830,
ORUFI11G04760, ORUFI10G06830, ORUFI02G17460, ORUFI11G06830, ORUFI02G24140, ORUFI02G32460, ORUFI02G15910, ORUFI05G00660, ORUFI08G20990, ORUFI11G16540, ORUFI02G11190, ORUFI05G21720, ORUFI08G20060, ORUFI11G11940, ORUFI10G20960, ORUFI07G19080, ORUFI06G10900, ORUFI08G17850, ORUFI06G22190, ORUFI01G04540, ORUFI02G26080, ORUFI08G07620, ORUFI12G08020, ORUFI02G21210, ORUFI06G08620,
ORUFI04G16210, ORUFI11G08380, ORUFI01G45800, ORUFI06G17840, ORUFI04G17840, ORUFI05G27190, ORUFI08G22430, ORUFI12G21370, ORUFI06G08480, ORUFI01G13940, ORUFI06G28110, EPlORUG00000000209, ORUFI02G30140, ORUFI10G00430, EPlORUG00000001577, ORUFI04G09190, ORUFI05G21050, ORUFI08G03590, ORUFI09G01660, ORUFI12G02230, ORUFI08G00420, ORUFI03G08460, ORUFI02G27330, ORUFI08G19680, ORUFI08G20520,
ORUFI04G16580, ORUFI01G06800, ORUFI12G20990, ORUFI12G09650, ORUFI01G00750, ORUFI01G35800, ORUFI10G16090, ORUFI04G16550, ORUFI02G00810, ORUFI03G41060, ORUFI05G13660, ORUFI07G27370, ORUFI01G10550, ORUFI08G09600, ORUFI07G23280, ORUFI12G22660, ORUFI08G21710, ORUFI09G17730, ORUFI05G14190, ORUFI11G14490, ORUFI01G00930, ORUFI04G28530, ORUFI01G22390, ORUFI02G11450, ORUFI04G14420,
ORUFI01G05160, ORUFI03G35840, ORUFI11G09890, ORUFI12G16350, ORUFI01G04470, ORUFI09G03990, ORUFI03G31120, ORUFI10G06940, ORUFI05G03570, ORUFI06G29000, ORUFI01G34850, ORUFI01G33110, ORUFI07G26900, ORUFI02G26170, ORUFI07G07770, ORUFI04G31610, ORUFI02G27320, ORUFI06G14350, ORUFI01G16770, ORUFI05G10000, ORUFI03G22230, ORUFI03G05620, ORUFI07G07490, ORUFI04G08720, ORUFI10G08310,
ORUFI03G17770, ORUFI04G21860, ORUFI02G36750, ORUFI03G30950, ORUFI01G26640, ORUFI01G21360, ORUFI07G23880, ORUFI05G28100, ORUFI08G11620, ORUFI02G11710, ORUFI09G14840, ORUFI06G14700, ORUFI02G13140, ORUFI07G08940, ORUFI06G22410, ORUFI06G19790, ORUFI04G27110, ORUFI03G36080, ORUFI06G25470, ORUFI10G16360, ORUFI09G04370, ORUFI02G04600, ORUFI10G17070, ORUFI12G19450, ORUFI03G12670,
ORUFI02G15700, ORUFI07G05160, ORUFI12G22350, ORUFI10G02420, ORUFI12G13620, ORUFI02G16210, ORUFI07G00570, ORUFI11G15500, ORUFI09G19040, ORUFI03G06550, ORUFI02G32000, ORUFI03G33880, ORUFI05G18810, ORUFI04G16290, ORUFI10G08440, ORUFI03G41390, ORUFI12G01810, ORUFI10G15010, ORUFI03G32620, ORUFI03G18420, ORUFI12G09140, ORUFI12G16760, ORUFI12G17310, ORUFI07G24060, ORUFI03G03700,
ORUFI12G19310, ORUFI08G05830, ORUFI08G01250, ORUFI04G06120, ORUFI01G19890, ORUFI05G00380, ORUFI05G23100, ORUFI02G21030, ORUFI07G13360, ORUFI03G30040, ORUFI09G07930, ORUFI11G03390, ORUFI02G31560, ORUFI07G23040, ORUFI03G22080, ORUFI08G09100, ORUFI03G23840, ORUFI11G03900, ORUFI05G06850, ORUFI02G25890, ORUFI04G15840, ORUFI10G19870, ORUFI10G16230, ORUFI10G12020, ORUFI02G39610,
ORUFI04G32110, ORUFI01G23870, ORUFI09G14150, ORUFI04G00860, ORUFI05G24900, ORUFI11G25430, ORUFI01G23190, ORUFI07G14690, ORUFI05G14880, ORUFI02G01110, ORUFI08G16210, ORUFI08G19920, ORUFI08G04150, ORUFI11G06820, ORUFI12G11060, ORUFI12G00570, ORUFI10G07480, ORUFI06G20470, ORUFI01G35700, ORUFI01G20860, ORUFI01G35040, ORUFI11G10930, ORUFI12G05550, ORUFI06G18570, ORUFI07G02100,
ORUFI05G19800, ORUFI03G29510, ORUFI02G25840, ORUFI07G02940, ORUFI03G04520, ORUFI09G16170, ORUFI02G02550, ORUFI04G12470, ORUFI04G04390, ORUFI12G05590, EPlORUG00000002575, ORUFI07G05240, ORUFI02G17770, ORUFI11G20990, ORUFI01G15770, ORUFI01G08070, ORUFI05G07550, ORUFI02G39190, ORUFI02G14770, ORUFI01G07150, ORUFI12G14630, ORUFI03G09070, ORUFI05G24400, ORUFI05G00940, ORUFI02G16030,
ORUFI12G21720, ORUFI05G02910, ORUFI06G28920, ORUFI09G08840, ORUFI09G21690, ORUFI02G38390, ORUFI01G35510, ORUFI12G17580, EPlORUG00000003110, ORUFI04G27240, ORUFI03G29230, ORUFI03G34610, ORUFI02G11140, ORUFI04G28580, ORUFI06G06090, ORUFI03G34450, ORUFI04G03970, EPlORUG00000000301, ORUFI01G12340, ORUFI06G09700, ORUFI03G39530, ORUFI04G13780, ORUFI07G20630, ORUFI08G21010, ORUFI03G17440,
ORUFI05G19670, ORUFI05G25780, ORUFI07G13830, ORUFI07G24790, ORUFI02G20740, ORUFI05G11700, ORUFI02G22530, ORUFI06G13750, ORUFI03G25260, ORUFI02G19110, ORUFI02G08910, ORUFI11G00620, ORUFI05G04440, ORUFI10G18600, ORUFI02G30690, ORUFI11G05240, ORUFI04G14880, ORUFI12G06040, ORUFI02G21230, ORUFI02G00370, ORUFI04G17020, ORUFI05G02370, ORUFI06G10230, ORUFI02G05170, ORUFI03G10550,
ORUFI03G33020, ORUFI01G10520, ORUFI02G19640, ORUFI06G14400, ORUFI12G21920, ORUFI05G29110, ORUFI01G42750, ORUFI08G26520, ORUFI05G26490, ORUFI01G29080, ORUFI10G13220, ORUFI07G26330, ORUFI09G04960, ORUFI05G03660, ORUFI11G16630, ORUFI08G02230, ORUFI01G25350, ORUFI09G01440, ORUFI12G15150, ORUFI01G45210, ORUFI02G06920, ORUFI02G19560, ORUFI01G38970, ORUFI07G00710, ORUFI05G26840
